Siroheme biosynthesis in Psychrobacter fozii

Class: Porphyrin-containing compound metabolism. Proteins placed by automatic annotation (unreviewed entries).

Sub-pathway: precorrin-2 from uroporphyrinogen III
Step 1 of 1: uroporphyrinogen-III C-methyltransferase (EC 2.1.1.107); sirohydrochlorin ferrochelatase (EC 4.99.1.4); precorrin-2 dehydrogenase (EC 1.3.1.76). Genes: cysG (DFP82_106170, A0A2V4VIV6)
  uroporphyrinogen III + 2 S-adenosyl-L-methionine = precorrin-2 + 2 S-adenosyl-L-homocysteine + H(+) [RHEA:32459]
  siroheme + 2 H(+) = sirohydrochlorin + Fe(2+) [RHEA:24360]
  precorrin-2 + NAD(+) = sirohydrochlorin + NADH + 2 H(+) [RHEA:15613]

Not placed at a step:
Other members. Genes: DFP82_11339 (A0A2V4U8Q2)
